Cell cycle organisation > germline development > male germ cell division > regulatory factor (DAZ)
Fragaria vesca, MapMan bin assignment (PLAZA 5.0)

Identifier: 13.7.1.2
Parent bin: Cell cycle organisation > germline development > male germ cell division

Genes assigned to this bin (1):
- FvH4_2g16630
